RNA biosynthesis > transcriptional regulation > B3  transcription factor superfamily > transcription factor (ARF)
Triticum aestivum, MapMan bin assignment (PLAZA 5.0)

Identifier: 15.5.5.1
Parent bin: RNA biosynthesis > transcriptional regulation > B3  transcription factor superfamily

Genes assigned to this bin (64):
- LOC123132397 (auxin response factor 6)
- LOC123136458 (auxin response factor 6)
- LOC123046954 (auxin response factor 11)
- LOC123143962 (auxin response factor 6)
- LOC123063198 (auxin response factor 4)
- LOC123080436 (auxin response factor 4)
- LOC123163801 (auxin response factor 16)
- LOC123189292 (auxin response factor 9)
- LOC123136246 (auxin response factor 5)
- LOC123182627 (auxin response factor 14)
- LOC123149072 (auxin response factor 17)
- LOC123143748 (auxin response factor 5)
- LOC123148610 (auxin response factor 19)
- LOC123156694 (auxin response factor 18)
- LOC123162439 (auxin response factor 17)
- LOC123164995 (auxin response factor 21)
- LOC123080389 (auxin response factor 4)
- LOC123070807 (auxin response factor 3)
- LOC123045925 (auxin response factor 22)
- LOC123164583 (auxin response factor 18)
- LOC123151437 (auxin response factor 21)
- LOC123063246 (auxin response factor 4)
- TraesCS6A03G0612400
- LOC123146972 (auxin response factor 16)
- LOC123157528 (auxin response factor 21)
- LOC123121554 (auxin response factor 22)
- LOC123069420 (auxin response factor 1)
- LOC123102161 (auxin response factor 25)
- LOC123053978 (auxin response factor 8)
- LOC123119339 (auxin response factor 25)
- LOC123054784 (auxin response factor 11)
- LOC123110307 (auxin response factor 25)
- LOC123072105 (auxin response factor 4)
- LOC123062082 (auxin response factor 3)
- LOC123169054 (auxin response factor 17)
- LOC123140058 (auxin response factor 14)
- LOC123168439 (auxin response factor 19)
- LOC123055124 (auxin response factor 12)
- LOC123060839 (auxin response factor 1)
- LOC123077911 (auxin response factor 1)
- LOC123062920 (auxin response factor 14)
- LOC123047319 (auxin response factor 12)
- LOC123163008 (auxin response factor 16)
- LOC123190626 (auxin response factor 11)
- LOC543452 (auxin response factor 2)
- LOC123132208 (auxin response factor 5)
- LOC123046097 (auxin response factor 10)
- LOC123186733 (auxin response factor 13)
- LOC123145822 (auxin response factor 15)
- TraesCS2D03G1317900
- LOC123070318 (auxin response factor 2)
- LOC123144881 (auxin response factor 8)
- LOC123190975 (auxin response factor 12)
- LOC123159636 (auxin response factor 19)
- LOC123137538 (auxin response factor 8)
- LOC123045540 (auxin response factor 9)
- LOC123053385 (auxin response factor 9)
- LOC543357 (auxin response factor 15)
- LOC123181091 (auxin response factor 22)
- LOC543118 (auxin response factor 3)
- LOC606348 (auxin response factor 4)
- LOC123148922 (auxin response factor 18)
- LOC123078778 (auxin response factor 2)
- LOC123183095 (auxin response factor 15)
